MapMan bin: Cell cycle organisation > mitosis and meiosis > meiotic recombination > meiotic double strand break initiation > accessory protein (PRD1/MEI1)
Species: Arabidopsis thaliana
Database: MapMan bin assignment (PLAZA 5.0)
Identifier: 13.3.5.2.2
Parent bin: Cell cycle organisation > mitosis and meiosis > meiotic recombination > meiotic double strand break initiation

Genes assigned to this bin (1):
- PRD1 (putative recombination initiation defect 1)
